Coenzyme A biosynthesis in Prauserella sediminis

Class: Cofactor biosynthesis. Proteins placed by automatic annotation (unreviewed entries).

Sub-pathway: CoA from (R)-pantothenate
Step 1 of 5: pantothenate kinase (EC 2.7.1.33). Genes: coaA (FB384_001443, A0A839XL26), coaX (FB384_002229, A0A839XU10)
  (R)-pantothenate + ATP = (R)-4'-phosphopantothenate + ADP + H(+) [RHEA:16373]
Step 3 of 5: phosphopantothenoylcysteine decarboxylase (EC 4.1.1.36); phosphopantothenate--cysteine ligase (CTP) (EC 6.3.2.5). Genes: coaBC (FB384_004733, A0A839XWM7)
  N-[(R)-4-phosphopantothenoyl]-L-cysteine + H(+) = (R)-4'-phosphopantetheine + CO2 [RHEA:16793]
  (R)-4'-phosphopantothenate + L-cysteine + CTP = N-[(R)-4-phosphopantothenoyl]-L-cysteine + CMP + diphosphate + H(+) [RHEA:19397]
Step 4 of 5: pantetheine-phosphate adenylyltransferase (EC 2.7.7.3). Genes: coaD (FB384_000354, A0A839XDT5)
  (R)-4'-phosphopantetheine + ATP + H(+) = 3'-dephospho-CoA + diphosphate [RHEA:19801]
Step 5 of 5: dephospho-CoA kinase (EC 2.7.1.24). Genes: coaE (FB384_004339, A0A839XZC7)
  3'-dephospho-CoA + ATP = ADP + CoA + H(+) [RHEA:18245]
